Pathway: Chloroalkane and chloroalkene degradation - Candidatus Fluviicola riflensis
KEGG pathway flu00625
Organism: Candidatus Fluviicola riflensis (Prokaryotes > Bacteria > Bacteroidota > Fluviicola)
Derived from the reference map by orthology, which does not show that the pathway is active here.
Class: Metabolism > Xenobiotics biodegradation and metabolism

## Reactions
Chloroacetaldehyde => Chloroacetic acid. Chloroacetaldehyde + NAD+ + H2O <=> Chloroacetic acid + NADH + H+ (R05286, EC 1.2.1.3). Catalysed by aldehyde dehydrogenase (NAD+): CHH17_00720.
trans-3-Chloroallyl aldehyde => trans-3-Chloroacrylic acid. trans-3-Chloroallyl aldehyde + H2O <=> trans-3-Chloroacrylic acid + 2 H+ (R05237, EC 1.2.1.3). Catalysed by aldehyde dehydrogenase (NAD+): CHH17_00720.
cis-3-Chloroallyl aldehyde => cis-3-Chloroacrylic acid. cis-3-Chloroallyl aldehyde + H2O <=> cis-3-Chloroacrylic acid + 2 H+ (R05238, EC 1.2.1.3). Catalysed by aldehyde dehydrogenase (NAD+): CHH17_00720.
